A KEGG organism pathway
Organism: Allochromatium tepidum (Prokaryotes > Bacteria > other Gammaproteobacteria > Allochromatium)
Projected from a reference pathway through KEGG orthologs, so not all of it need apply to this organism.

## Interactions and regulation (reference wiring, genes placed by orthology)
  Key: -> activation, -| inhibition, => induced expression, =| repressed expression, --- binding, -+- dissociation, ..> indirect effect, -/- lost interaction, ... state change.
  beta-Lactam antibiotics -| Atep_17760 [mrcA]; pbpA; ftsI; the complex of vmeB group (vmeB, acrF, Atep_06160 [acrB], Atep_19340 [acrB], Atep_22940 [acrB]) + acrE group (acrE, Atep_05040 [acrA], Atep_06170 [acrA], Atep_25790 [acrA], Atep_27930 [acrA]) + Atep_17670 [tolC]
  beta-Lactam antibiotics -> Atep_16300 [ampG] (indirect effect)
  Atep_16300 [ampG] -> nagZ (indirect effect)

## Genes
  Atep_16300: MFS transporter [K08218]
  nagZ (Atep_09480): beta-hexosaminidase [K01207; EC 3.2.1.52]
  Atep_05040: MexH family multidrug efflux RND transporter periplasmic adaptor subunit [K03585]
  Atep_06170: MexH family multidrug efflux RND transporter periplasmic adaptor subunit [K03585]
  Atep_19350: hemolysin
  acrE (Atep_22950): acriflavin resistance protein [K03585]
  Atep_25790: MexX family efflux pump subunit [K03585]
  Atep_27930: RND transporter MFP subunit [K03585]
  Atep_05030: acriflavine resistance protein
  Atep_06160: multidrug transporter [K18138]
  Atep_19340: multidrug transporter AcrB [K18138]
  Atep_22940: multidrug transporter AcrB [K18138]
  vmeB (Atep_25780): multidrug efflux RND transporter permease subunit [K18138]
  acrF (Atep_27940): transporter [K18138]
  Atep_17670: hypothetical protein [K12340]
  Atep_17760: peptidoglycan glycosyltransferase [K05366; EC 2.4.99.28, 3.4.16.4]
  pbpA (Atep_26180): penicillin-binding protein 2 [K05515; EC 3.4.16.4]
  ftsI (Atep_02980): penicillin-binding protein 3 [K03587; EC 3.4.16.4]

The pathway described above: beta-Lactam resistance - Allochromatium tepidum
KEGG pathway atep01501
Class: Human Diseases > Drug resistance: antimicrobial

The beta-lactam antibiotics are the most widely used group of antibiotics, which exert their effect by interfering with the structural crosslinking of peptidoglycans in bacterial cell walls. Over the past decades, a rapid increase in the number of beta-lactam-resistant clinical isolates is observed. Bacterial resistance to beta-lactam antibiotics can be achieved by any of the following strategies: producing inactivating enzymes called beta-lactamases, altering the beta-lactam targets of penicillin-binding proteins (PBPs), reducing transport of beta-lactams into the periplasmic space via changes in porins, and using the mechanisms for exclusion of beta-lactams by way of efflux pumps. Resistance may result from intrinsic properties of organisms, through gene mutations, and through plasmid- and transposon-specified genes.
